External stimuli response > symbiont > arbuscule branching > transcription factor (RAD1)
Helianthus annuus, MapMan bin assignment (PLAZA 5.0)

Identifier: 26.10.2.3
Parent bin: External stimuli response > symbiont > arbuscule branching

Genes assigned to this bin (6):
HanXRQChr05g0154681 HanXRQChr09g0256471 HanXRQChr09g0272901 HanXRQChr11g0335631 HanXRQChr15g0486991 HanXRQChr16g0497891
